# Lipid metabolism > fatty acid biosynthesis > endoplasmic reticulum-localized fatty acid elongase (FAE) system

Organism: Aquilegia oxysepala
Source: MapMan bin assignment (PLAZA 5.0)

Lipid metabolism > fatty acid biosynthesis > endoplasmic reticulum-localized fatty acid elongase (FAE) system > fatty acid elongation complex (24):
Aqoxy2G01978, Aqoxy2G01981, Aqoxy2G01982, Aqoxy2G03498_Aqoxy2G03499, Aqoxy332s003, Aqoxy332s004, Aqoxy3G00307, Aqoxy4G02854, Aqoxy4G02912, Aqoxy4G03070, Aqoxy5G01391, Aqoxy5G01615, Aqoxy5G02017, Aqoxy5G03289, Aqoxy5G03612, Aqoxy5G03613, Aqoxy5G04332, Aqoxy6G00160, Aqoxy6G00161, Aqoxy6G00162, Aqoxy6G01007, Aqoxy7G02005, Aqoxy7G02604, Aqoxy7G04031

Lipid metabolism > fatty acid biosynthesis > endoplasmic reticulum-localized fatty acid elongase (FAE) system > very long chain fatty acid elongation (2):
Aqoxy2G03941 Aqoxy5G01373

Identifier: 5.1.6
Parent bin: Lipid metabolism > fatty acid biosynthesis
Child terms with annotated genes: Lipid metabolism > fatty acid biosynthesis > endoplasmic reticulum-localized fatty acid elongase (FAE) system > fatty acid elongation complex (24); Lipid metabolism > fatty acid biosynthesis > endoplasmic reticulum-localized fatty acid elongase (FAE) system > very long chain fatty acid elongation (2)
